SPIN2B: predicted functional interactions
Reactome functional interaction network. Organism: Homo sapiens.

SPIN2B has a predicted functional interaction (classifier score) with SPIN2A (0.91).